AA44G00589 targets
Aethionema arabicum, PlantRegMap

Method: promoter scan with the factor's binding motif, no further support

Genes with the motif in their promoter (195):
AA32G00252, AA40G00407, AA26G00506, AA48G00034, AA26G00434, AA33G00180, AA31G00735, AA61G00645, AA63G00020, AA118G00038, AA30G00251, AA7G00097, AA5G00219, AA44G00502, AA32G00473, AA65G00263, AA80G00011, AA89G00057, AA13G00028, AA55G00064, AA40G00511, AA3G00241, AA21G00534, AA23G00006, AA53G00224,
AA27G00205, AA38G00002, AA79G00007, AA26G00173, AA31G00223, AA19G00173, AA17G00055, AA14G00096, AA16G00042, AA10G00297, AA29G00261, AA87G00019, AA53G00397, AA6G00343, AA5G00002, AA40G00627, AA16G00085, AA3G00268, AA53G01322, AA53G01110, AA61G00163, AA61G00429, AA32G00544, AA17G00056, AA18G00163,
AA16G00043, AA54G00402, AA33G00354, AA30G00028, AA65G00135, AA123G00024, AA16G00031, AA32G01196, AA65G00292, AA50G00029, AA53G00816, AA57G00066, AA32G00302, AA19G00053, AA52G00063, AA102G00165, AA102G00214, AA26G00018, AA12G00177, AA18G00149, AA26G00230, AA96G00168, AA61G00236, AA40G00233, AA105G00024,
AA111G00003, AA40G00232, AA115G00011, AA8G00111, AA21G00481, AA108G00010, AA784G00001, AA21G00566, AA44G00706, AA55G00061, AA2G00223, AA31G00218, AA8G00115, AA15G00057, AA93G00034, AA61G00461, AA21G00054, AA54G00256, AA8G00092, AA1034G00001, AA17G00109, AA6G00342, AA10G00223, AA21G00432, AA37G00198,
AA29G00303, AA39G00386, AA18G00233, AA44G00456, AA31G00462, AA53G00443, AA1G00146, AA19G00350, AA4G00098, AA32G00967, AA31G00726, AA30G00058, AA26G00519, AA9G00001, AA65G00267, AA31G00298, AA32G00543, AA87G00141, AA31G00301, AA57G00365, AA65G00138, AA118G00013, AA33G00326, AA30G00247, AA65G00134,
AA162G00003, AA53G00336, AA32G00253, AA44G00223, AA111G00006, AA23G00005, AA13G00065, AA53G00846, AA40G00667, AA33G00240, AA192G00005, AA57G00518, AA15G00131, AA8G00358, AA101G00001, AA31G00059, AA53G00523, AA7G00075, AA61G00475, AA60G00031, AA30G00081, AA62G00059, AA31G00320, AA816G00001, AA113G00001,
AA9G00022, AA3G00269, AA14G00018, AA8G00171, AA38G00102, AA31G00808, AA39G00603, AA6G00337, AA32G00968, AA39G00066, AA53G00467, AA3G00047, AA10G00341, AA31G00463, AA143G00008, AA26G00419, AA3G00240, AA13G00009, AA30G00246, AA54G00257, AA32G01020, AA296G00005, AA49G00010, AA3G00154, AA53G00247,
AA93G00037, AA39G00647, AA26G00685, AA1G00160, AA4G00023, AA61G00305, AA44G00142, AA32G00948, AA96G00122, AA40G00406, AA31G00566, AA93G00202, AA39G00322, AA329G00003, AA57G00430, AA31G00807, AA129G00015, AA72G00015, AA609G00001, AA290G00006
